Organism: Nocardioides marmotae. Proteins placed by automatic annotation (unreviewed entries).

Sub-pathway: XMP from IMP
Step 1 of 1: IMP dehydrogenase (EC 1.1.1.205). Genes: guaB (GGQ22_07280, A0A6I3J629)
  IMP + NAD(+) + H2O = XMP + NADH + H(+) [RHEA:11708]

Pathway: XMP biosynthesis via de novo pathway (purine metabolism) in Nocardioides marmotae.
